Cellular respiration > glycolysis > cytosolic glycolysis > glyceraldehyde 3-phosphate dehydrogenase activities > NADP-dependent glyceraldehyde 3-phosphate dehydrogenase
Eucalyptus grandis, MapMan bin assignment (PLAZA 5.0)

Identifier: 2.1.1.4.2
Parent bin: Cellular respiration > glycolysis > cytosolic glycolysis > glyceraldehyde 3-phosphate dehydrogenase activities

Genes assigned to this bin (2):
- Eucgr.C01947
- LOC104437556 (NADP-dependent glyceraldehyde-3-phosphate dehydrogenase)
